Organism: Eutrema salsugineum
Source: EsalsugineumCyc enzyme list, placed on PMN pathways by enzyme name (computationally predicted pathway/genome database)

Reaction steps:
1. a levan + H2O => D-fructofuranose + sucrose (EC 3.2.1.-)
   no enzyme is linked to this step in the database
2. 6G,6-kestotetraose + H2O <=> 6G-kestotriose + D-fructose (EC 3.2.1.-)
   no enzyme is linked to this step in the database
3. 1-kestotriose + H2O => D-fructofuranose + sucrose (EC 3.2.1.80)
   enzyme: fructan 1-exohydrolase, encoded by THHALV10011339M.G

Genes (1): THHALV10011339M.G

This is the pathway fructan degradation

Identifier: PWY-862
Synonyms: fructan mobilization
Pathway class: Sugar Biosynthesis; Polysaccharide Degradation
Expected taxonomic range: Embryophyta
Evidence in the reference record: computational

Summary (from the reference record of this pathway):
Fructans are soluble linear or branched polymers of fructose that have β-2,1- or β-2,6-linkage. They are among the few abundant storage carbohydrates in plants and are accumulated in roots, tubers, bulbs, stems, leaves, and seeds. In addition to their function as storage carbohydrates, fructans may have functions involved in drought and cold tolerance. Fructans are mobilized (or degraded) to fructose in the vacuole where they were initially accumulated. In plants, the degradation of fructans is catalyzed by fructan 1-exohydrolase which hydrolyzes the β-2,1-linkages and /or fructan 6-exohydrolase which hydrolyzes the β-2,6-linkages. The released fructose re-enters cell metabolism in the cytosol. Defoliation of grasses by grazing, mowing and cutting requires that they rejuvenate and regrow for survival. This kind of regrowth is a poorly understood phenomenon; temperate grasses which accumulate fructans, when defoliated induce the activity of fructan exohydrolases. This enzyme degrades fructans to provide the carbon source for regrowth [PMID 21317211]
